Organism: Pseudomonas nicosulfuronedens. Proteins placed by automatic annotation (unreviewed entries).

Sub-pathway: 1-deoxy-D-xylulose 5-phosphate from D-glyceraldehyde 3-phosphate and pyruvate
Step 1 of 1: 1-deoxy-D-xylulose-5-phosphate synthase (EC 2.2.1.7). Genes: dxs (FAS41_03065, A0A5R9RCD9)
  D-glyceraldehyde 3-phosphate + pyruvate + H(+) = 1-deoxy-D-xylulose 5-phosphate + CO2 [RHEA:12605]

Pathway: 1-deoxy-D-xylulose 5-phosphate biosynthesis (metabolic intermediate biosynthesis) in Pseudomonas nicosulfuronedens.
